2-deoxy-D-ribose 1-phosphate degradation in Criibacterium bergeronii

Class: Carbohydrate degradation. Proteins placed by automatic annotation (unreviewed entries).

Sub-pathway: D-glyceraldehyde 3-phosphate and acetaldehyde from 2-deoxy-alpha-D-ribose 1-phosphate
Step 2 of 2: deoxyribose-phosphate aldolase (EC 4.1.2.4). Genes: deoC (BBG48_007175, A0A371IKI5), deoC (BBG48_000565, A0A371IP29)
  2-deoxy-D-ribose 5-phosphate = D-glyceraldehyde 3-phosphate + acetaldehyde [RHEA:12821]
